Organism: Physcomitrium patens
Source: MapMan bin assignment (MapMan 3, cosmoss V1.6)

Genes assigned to this bin (5):
Pp1s250_10V6.1, Pp1s250_10V6.2, Pp1s316_50V6.1, Pp1s316_50V6.2, Pp1s367_8V6.1

MapMan bin: transport > porins
Identifier: 34.20
Parent bin: transport
